GDP-alpha-D-mannose biosynthesis in Basidiobolus meristosporus CBS 931.73

Class: Nucleotide-sugar biosynthesis. Proteins placed by automatic annotation (unreviewed entries).

Sub-pathway: alpha-D-mannose 1-phosphate from D-fructose 6-phosphate
Step 1 of 2: mannose-6-phosphate isomerase (EC 5.3.1.8). Genes: K493DRAFT_248204 (A0A1Y1W354), K493DRAFT_254890 (A0A1Y1YWW2)
  D-mannose 6-phosphate = D-fructose 6-phosphate [RHEA:12356]
Step 2 of 2: phosphomannomutase (EC 5.4.2.8). Genes: K493DRAFT_236902 (A0A1Y1XRD4)
  alpha-D-mannose 1-phosphate = D-mannose 6-phosphate [RHEA:11140]

Sub-pathway: GDP-alpha-D-mannose from alpha-D-mannose 1-phosphate (GTP route)
Step 1 of 1: mannose-1-phosphate guanylyltransferase (EC 2.7.7.13). Genes: K493DRAFT_215375 (A0A1Y1WSV9), K493DRAFT_242630 (A0A1Y1X4A3), K493DRAFT_347034 (A0A1Y1YWA6)
  alpha-D-mannose 1-phosphate + GTP + H(+) = GDP-alpha-D-mannose + diphosphate [RHEA:15229]
